Glutamate metabolism in Bacillus sonorensis L12
Subsystem of AGORA2 Bacillus sonorensis L12, a genome-scale metabolic model of Bacillus sonorensis L12, version 2.01. It holds 13 reactions and 19 genes.

1. 1-pyrroline-5-carboxylate dehydrogenase, EC 1.5.1.12
   1-Pyrroline-5-carboxylate + 2 H2O + NAD+ => L-glutamate + H+ + NADH  (cytosol)
   Genes: g.31657.CDS.4857
   MetaNetX MNXR69619

2. 4-aminobutyrate transaminase, EC 2.6.1.19
   4-Aminobutanoate + 2-Oxoglutarate <=> L-glutamate + Succinic semialdehyde  (cytosol)
   Genes: g.31657.CDS.2291 or g.31657.CDS.3290
   MetaNetX MNXR30569

3. Glutamine Synthetase, EC 6.3.1.2
   ATP + L-glutamate + Ammonium => ADP + L-glutamine + H+ + phosphate  (cytosol)
   Genes: 1274524.3.4895_18.peg
   Rhea 16172; KEGG R00253; MetaNetX MNXR100024

4. glutaminase, EC 1.4.1.13, 1.4.7.1, 3.5.1.2, 3.5.1.38, 4.3.3.6, 6.3.4.2, 6.3.5.2, 6.3.5.4, 6.3.5.5
   L-glutamine + H2O => L-glutamate + Ammonium  (cytosol)
   Genes: 1274524.3.2513.peg or 1274524.3.4458.peg
   Rhea 15892; KEGG R00256; MetaNetX MNXR100030

5. Glutamate Decarboxylase, EC 4.1.1.15
   L-glutamate + H+ => 4-Aminobutanoate + CO2  (cytosol)
   Genes: g.31657.CDS.2539 or g.31657.CDS.4741
   Rhea 17788; KEGG R00261; MetaNetX MNXR95942

6. glutamate dehydrogenase (NAD), EC 1.4.1.4
   L-glutamate + H2O + NAD+ => 2-Oxoglutarate + H+ + NADH + Ammonium  (cytosol)
   Genes: 1274524.3.1873_6.peg or 1274524.3.431_6.peg
   MetaNetX MNXR82979

7. D-alanine transaminase, EC 2.6.1.21
   2-Oxoglutarate + D-alanine <=> D-Glutamate + Pyruvate  (cytosol)
   Genes: g.31657.CDS.719
   MetaNetX MNXR629

8. glutamate racemase, EC 5.1.1.3
   D-Glutamate <=> L-glutamate  (cytosol)
   Genes: 1274524.3.2062.peg
   MetaNetX MNXR31606

9. glutamate dehydrogenase (NADP), EC 1.4.1.4
   L-glutamate + H2O + NADP+ <=> 2-Oxoglutarate + H+ + NADPH + Ammonium  (cytosol)
   Genes: 1274524.3.2052_8.peg
   MetaNetX MNXR82980

10. L-Glutamate:NADP+ oxidoreductase (transaminating), EC 1.4.1.13
   2 L-glutamate + NADP+ <=> 2-Oxoglutarate + L-glutamine + H+ + NADPH  (cytosol)
   Genes: g.31657.CDS.1339 and g.31657.CDS.1586
   MetaNetX MNXR31609

11. glutamate synthase (NADH2), EC 1.4.1.13
   2-Oxoglutarate + L-glutamine + H+ + NADH => 2 L-glutamate + NAD+  (cytosol)
   Genes: 1274524.3.1255_2.peg or 1274524.3.1256_1.peg
   MetaNetX MNXR31608

12. glutamate synthase (NADPH), EC 1.4.1.13
   2-Oxoglutarate + L-glutamine + H+ + NADPH => 2 L-glutamate + NADP+  (cytosol)
   Genes: 1274524.3.peg.1255 or 1274524.3.peg.1256

13. 1-pyrroline-5-carboxylate dehydrogenase, EC 1.5.1.12
   L-Glutamate 5-semialdehyde + H2O + NAD+ => L-glutamate + 2 H+ + NADH  (cytosol)
   Genes: g.31657.CDS.4857
   MetaNetX MNXR32297

Genes: g.31657.CDS.2291, g.31657.CDS.3290, g.31657.CDS.719, 1274524.3.4895_18.peg, g.31657.CDS.2539, g.31657.CDS.4741, 1274524.3.1873_6.peg, 1274524.3.431_6.peg, 1274524.3.2052_8.peg, 1274524.3.2513.peg, 1274524.3.4458.peg, g.31657.CDS.1339, g.31657.CDS.1586, 1274524.3.2062.peg, 1274524.3.1255_2.peg, 1274524.3.1256_1.peg, 1274524.3.peg.1255, 1274524.3.peg.1256, g.31657.CDS.4857